MapMan bin: RNA processing > organelle machinery > RNA modification > C-to-U RNA editing > PPR-type RNA editing factor activities > RNA editing factor (MEF26)
Species: Tarenaya hassleriana
Database: MapMan bin assignment (PLAZA 5.0)
Identifier: 16.11.3.3.4.35
Parent bin: RNA processing > organelle machinery > RNA modification > C-to-U RNA editing > PPR-type RNA editing factor activities

Genes assigned to this bin (1):
- THA.LOC104820821
